Coenzyme metabolism > iron-sulfur cluster assembly machinery > cytosolic CIA system > assembly phase > electron donor complex > component DRE2
Calamus simplicifolius, MapMan bin assignment (PLAZA 5.0)

Identifier: 7.11.3.1.1.1
Parent bin: Coenzyme metabolism > iron-sulfur cluster assembly machinery > cytosolic CIA system > assembly phase > electron donor complex

Genes assigned to this bin (2):
- CALSI_Maker00013339
- CALSI_Maker00034956
